Organism: Mus musculus (translated from human by orthology)

Regulation collected from pathway and interaction resources:
1. C1qbp inhibits [this gene product] [SIGNOR; PMID 28018340]
2. Binding partners, no direction known: C1qa [HINT, HPRD, Lit-BM-17, Wang; PMID 12960167, 18250442, 20548024, 21054788, 28325905, 29449492, 32849513]; C1s1 [HINT, Wang; PMID 30923526, 31749804]; C1s2 [HINT, Wang; PMID 30923526, 31749804]; Ptx3 [HINT, HPRD, InnateDB; PMID 12645945, 19050261, 19632990, 21490156, 30923526]

Target: C1qc
Identifier: Q02105
Protein name: Complement C1q subcomponent subunit C